A KEGG organism pathway
Organism: Dipodomys merriami (Merriam's kangaroo rat) (Eukaryotes > Animals > Mammals > Rodents)
Genes are placed on KEGG's reference pathway by orthology. The organism may not use every step.
Only part of this genome's gene assignments is listed here.

Genes:
- Cd46 (138841096): membrane cofactor protein [K04007]
- Cd80 (138832338): CD80 antigen [K05412]
- Cd86 (138832310): CD86 antigen [K05413]
- Cxadr (138832452): coxsackievirus and adenovirus receptor [K06788]

This pathway is Virion - Adenovirus - Dipodomys merriami (Merriam's kangaroo rat).
KEGG pathway dmer03267
Class: Genetic Information Processing > Information processing in viruses
